A KEGG organism pathway
Organism: Suicoccus acidiformans (Prokaryotes > Bacteria > Bacilli > Suicoccus)
Projected from a reference pathway through KEGG orthologs, so not all of it need apply to this organism.

[Reactions]
- 1-Acyl-sn-glycerol 3-phosphate => Phosphatidate. Phosphatidate + CoA <=> 1-Acyl-sn-glycerol 3-phosphate + Acyl-CoA (R02241, EC 2.3.1.51). Catalysed by 1-acyl-sn-glycerol-3-phosphate acyltransferase: CL176_07790.
- Acyl phosphate + sn-Glycerol 3-phosphate => 1-Acyl-sn-glycerol 3-phosphate. Acyl phosphate + sn-Glycerol 3-phosphate <=> 1-Acyl-sn-glycerol 3-phosphate + Orthophosphate (R12241, EC 2.3.1.275). Catalysed by acyl phosphate:glycerol-3-phosphate acyltransferase: plsY (CL176_05930).
- 1,2-Diacyl-sn-glycerol => Phosphatidate. ATP + 1,2-Diacyl-sn-glycerol <=> ADP + Phosphatidate (R02240, EC 2.7.1.107). Catalysed by diacylglycerol kinase (ATP): CL176_08000.
- Digalactosyl-diacylglycerol => 1,2-Diacyl-3-beta-D-galactosyl-sn-glycerol. Digalactosyl-diacylglycerol + H2O <=> 1,2-Diacyl-3-beta-D-galactosyl-sn-glycerol + D-Galactose (R04470, EC 3.2.1.22). Catalysed by alpha-galactosidase: CL176_09325, CL176_09330.
- 1,2-Diacyl-sn-glycerol => 1,2-Diacyl-3-alpha-D-glucosyl-sn-glycerol. UDP-glucose + 1,2-Diacyl-sn-glycerol <=> UDP + 1,2-Diacyl-3-alpha-D-glucosyl-sn-glycerol (R10850, EC 2.4.1.337). Catalysed by 1,2-diacylglycerol 3-alpha-glucosyltransferase: CL176_06155.
- 1,2-Diacyl-3-alpha-D-glucosyl-sn-glycerol => alpha-Kojibiosyldiacylglycerol. UDP-glucose + 1,2-Diacyl-3-alpha-D-glucosyl-sn-glycerol <=> UDP + alpha-Kojibiosyldiacylglycerol (R05164, EC 2.4.1.208). Catalysed by 1,2-diacylglycerol-3-alpha-glucose alpha-1,2-glucosyltransferase: CL176_06160, CL176_09770.
- Glycerone => Glycerone phosphate. Phosphoenolpyruvate + Glycerone <=> Pyruvate + Glycerone phosphate (R01012, EC 2.7.1.121). Catalysed by phosphoenolpyruvate---glycerone phosphotransferase subunit DhaK: dhaK (CL176_01865); phosphoenolpyruvate---glycerone phosphotransferase subunit DhaL: dhaL (CL176_01870); phosphoenolpyruvate---glycerone phosphotransferase subunit DhaM: CL176_01875.
- D-Glyceraldehyde <=> D-Glycerate. D-Glyceraldehyde + NAD+ + H2O <=> D-Glycerate + NADH + H+ (R01752, EC 1.2.1.3). Catalysed by aldehyde dehydrogenase (NAD+): CL176_06815, CL176_04805.
- Acyl-[acyl-carrier protein] => Acyl phosphate. Acyl-[acyl-carrier protein] + Orthophosphate <=> Acyl phosphate + Acyl-carrier protein (R12240, EC 2.3.1.274). Catalysed by phosphate acyltransferase: CL176_05010.

Name of this pathway: Glycerolipid metabolism - Suicoccus acidiformans
KEGG pathway abae00561
Class: Metabolism > Lipid metabolism
